Bacillus vallismortis BL01

Carbohydrate-active enzymes of this genome, by CAZy family (locus or protein name [GenBank protein]).
Taxonomy ID: 72361
Lineage: cellular organisms; Bacteria; Bacillati; Bacillota; Bacilli; Caryophanales; Bacillaceae; Bacillus; Bacillus subtilis group
Glycoside Hydrolases (GH) in 51 proteins; GlycosylTransferases (GT) in 48 proteins; Polysaccharide Lyases (PL) in 7 proteins; Carbohydrate Esterases (CE) in 12 proteins; Auxiliary Activitys (AA) in 1 proteins; Carbohydrate-Binding Modules (CBM) in 23 proteins

GH1
  MKF32_01860 (BglC) [USP95869.1]
  MKF32_19870 (BglA) [USP95425.1]
  MKF32_19455 (BglH) [USP95350.1]
  MKF32_03090 (GmuD) [USP96078.1]
GH3
  MKF32_00950 [USP95714.1]
GH4
  MKF32_04405 (GlvA) [USP96320.1]
  MKF32_14725 (MelA) [USP94489.1]
  MKF32_19135 (LicH) [USP95291.1]
  MKF32_03840 (LplD) [USP96217.1]
GH5+CBM3
  MKF32_09760 [USP97304.1]
GH11
  MKF32_10245 (XynA) [USP93682.1]
  MKF32_09500 [USP97260.1]
GH13
  MKF32_17015 [USP94892.1]
  MKF32_04210 (TreC) [USP96285.1]
  MKF32_15350 [USP94581.1]
  MKF32_01540 [USP95814.1]
GH13+CBM26
  MKF32_01650 [USP95832.1]
GH16
  MKF32_19395 [USP95339.1]
GH18
  MKF32_16725 [USP94837.1]
GH23
  MKF32_20335 [USP95502.1]
  MKF32_10340 [USP93696.1]
  MKF32_06245 [USP97389.1]
GH26
  MKF32_03110 (GmuG) [USP96082.1]
GH30
  MKF32_09775 [USP97418.1]
GH32
  MKF32_16950 [USP94880.1]
  MKF32_18855 (SacA) [USP95242.1]
GH32+CBM66
  MKF32_13090 [USP94191.1]
GH42
  MKF32_03815 [USP96212.1]
  MKF32_16780 (GanA) [USP97491.1]
GH43
  MKF32_19510 [USP95360.1]
  MKF32_14055 [USP97463.1]
GH43+CBM6
  MKF32_09780 [USP97307.1]
GH43+CBM91
  MKF32_09480 (XynB) [USP97256.1]
GH51
  MKF32_13880 (AbfB) [USP94336.1]
  MKF32_14010 (AbfA) [USP94357.1]
GH53
  MKF32_16775 [USP94847.1]
GH65
  MKF32_17020 [USP94893.1]
GH68
  MKF32_16945 (SacB) [USP94879.1]
GH73
  MKF32_17685 [USP95021.1]
  MKF32_15255 [USP94566.1]
GH105
  MKF32_14635 (RmgQ) [USP97469.1]
  MKF32_03775 (YesR) [USP96204.1]
GH126
  MKF32_02335 [USP95950.1]
GH146
  MKF32_17865 [USP95057.1]
GH171
  MKF32_00945 [USP95713.1]
GHnc
  MKF32_03210 [USP96097.1]
GT1
  MKF32_03035 [USP96069.1]
  MKF32_15920 [USP94688.1]
  MKF32_10475 [USP93722.1]
  MKF32_06610 [USP96709.1]
GT2
  MKF32_02350 [USP95952.1]
  MKF32_10665 [USP93758.1]
  MKF32_18790 (SpsA) [USP95229.1]
  MKF32_16885 (EpsE) [USP94867.1]
  MKF32_07005 [USP96782.1]
  MKF32_04620 [USP96363.1]
  MKF32_17605 [USP95005.1]
  MKF32_07140 [USP96806.1]
  MKF32_18825 [USP95236.1]
  MKF32_16870 [USP94864.1]
  MKF32_16860 [USP94862.1]
  MKF32_17575 [USP94999.1]
  MKF32_03990 [USP96245.1]
  MKF32_17540 [USP94993.1]
  MKF32_07260 [USP96830.1]
GT4
  MKF32_15035 (CotsA) [USP94547.1]
  MKF32_17535 [USP97496.1]
  MKF32_16880 [USP94866.1]
  MKF32_17560 [USP94997.1]
  MKF32_12370 [USP94071.1]
  MKF32_17615 (fragment) [USP95007.1]
  MKF32_11115 (BshA) [USP93842.1]
  MKF32_16890 [USP94868.1]
  MKF32_17610 [USP95006.1]
  MKF32_17635 [USP95011.1]
  MKF32_15020 [USP94544.1]
GT5
  MKF32_15055 (GlgA) [USP94551.1]
GT8
  MKF32_19065 [USP95278.1]
GT26
  MKF32_17655 [USP95015.1]
GT28
  MKF32_08265 (MurG) [USP97023.1]
  MKF32_07240 [USP96826.1]
  MKF32_10815 [USP93787.1]
GT35
  MKF32_15050 (GlgP) [USP94550.1]
GT51
  MKF32_15465 [USP94603.1]
  MKF32_05485 [USP96504.1]
  MKF32_11045 [USP93829.1]
  MKF32_18590 [USP95190.1]
GT119
  MKF32_18895 [USP95250.1]
  MKF32_08260 (SpovE) [USP97022.1]
  MKF32_08070 [USP96985.1]
GT122
  MKF32_16875 (EpsG) [USP94865.1]
GTnc
  MKF32_03985 [USP97367.1]
  MKF32_03995 [USP97368.1]
  MKF32_18760 [USP95223.1]
PL1
  MKF32_04105 [USP96266.1]
  MKF32_10095 [USP97423.1]
PL3
  MKF32_17235 (PelC) [USP94934.1]
PL9
  MKF32_18035 [USP95088.1]
PL11
  MKF32_03805 [USP96210.1]
  MKF32_03800 (RhgW) [USP96209.1]
PL26
  MKF32_03820 [USP96213.1]
CE4
  MKF32_05250 [USP96462.1]
  MKF32_06555 (PdaC) [USP96699.1]
  MKF32_00860 (PdaB) [USP95706.1]
  MKF32_09010 [USP97170.1]
  MKF32_04295 (PdaA) [USP96302.1]
CE7
  MKF32_01720 (CaH) [USP95845.1]
CE9
  MKF32_17265 (NagA) [USP94940.1]
CE12
  MKF32_03785 [USP96206.1]
  MKF32_19420 [USP95344.1]
  MKF32_03810 [USP96211.1]
CE14
  MKF32_11120 (Bshb1) [USP93843.1]
CEnc
  MKF32_12975 [USP94172.1]
AA10
  MKF32_10215 [USP93678.1]
CBM34+GH13
  MKF32_17045 [USP94898.1]
CBM48+GH13
  MKF32_15070 (GlgB) [USP94554.1]
CBM50
  MKF32_13525 (SafA) [USP94269.1]
  MKF32_11395 [USP93895.1]
  MKF32_13670 [USP97460.1]
  MKF32_06955 [USP96772.1]
  MKF32_06750 [USP96736.1]
  MKF32_06890 [USP96761.1]
  MKF32_07615 [USP97401.1]
CBM50+CBM50
  MKF32_10385 [USP93705.1]
CBM50+CBM50+CBM50
  MKF32_05110 [USP96434.1]
CBM50+CBM50+CBM50+CBM50
  MKF32_10470 [USP93721.1]
CBM50+CBM50+CBM50+CBM50+CBM50
  MKF32_05085 [USP96430.1]
CBM50+CBM50+GH18
  MKF32_03030 [USP96068.1]
  MKF32_00055 [USP95562.1]
CBM63
  MKF32_10085 (ExlX) [USP93659.1]
CBM68+CBM48+GH13
  MKF32_14545 (PulA) [USP94456.1]